Riboflavin/FAD biosynthesis in Candidatus Xiphinematobacter

Genome GCA_016766615.1 (Verrucomicrobiota); 5 of 12 orthologous groups present.

- ribA, GTP cyclohydrolase II (COG0807; EC 3.5.4.25): JMM75_02875 (QQY07580.1, 401 aa)
- RibD2, 5-amino-6-(5-phosphoribosylamino)uracil reductase (COG1985; EC 1.1.1.193): JMM75_02625 (QQY07539.1, 115 aa), JMM75_02930 (QQY07586.1, 246 aa)
- RibB, 3,4-dihydroxy-2-butanone 4-phosphate synthase (COG0108; EC 4.1.99.12): JMM75_02875 (QQY07580.1, 401 aa)
- RibC, Riboflavin synthase (COG0307; EC 2.5.1.9): JMM75_00920 (QQY07828.1, 205 aa)
- RibF1, FAD synthase (COG0196; EC 2.7.7.2): JMM75_00560 (QQY07772.1, 306 aa)
Not found in this genome: gch3 (COG2429), ArfB (COG1402), RibD1 (COG0117), RibE (COG0054), RibCA (COG1731), RifK (COG1339), RibL (COG0615)
